Organism: Barnesiella intestinihominis YIT 11860. Proteins placed by automatic annotation (unreviewed entries).

Sub-pathway: 7,8-diaminononanoate from 8-amino-7-oxononanoate (SAM route)
Step 1 of 1: adenosylmethionine--8-amino-7-oxononanoate transaminase (EC 2.6.1.62). Genes: bioA (HMPREF9448_01536, K0X147)
  (8S)-8-amino-7-oxononanoate + S-adenosyl-L-methionine = S-adenosyl-4-methylsulfanyl-2-oxobutanoate + (7R,8S)-7,8-diammoniononanoate [RHEA:16861]

Sub-pathway: biotin from 7,8-diaminononanoate
Step 1 of 2: dethiobiotin synthase (EC 6.3.3.3). Genes: bioD (HMPREF9448_01533, K0WYG5)
  (7R,8S)-7,8-diammoniononanoate + CO2 + ATP = (4R,5S)-dethiobiotin + ADP + phosphate + 3 H(+) [RHEA:15805]
  (7R,8S)-8-amino-7-(carboxyamino)nonanoate + ATP = (4R,5S)-dethiobiotin + ADP + phosphate + H(+) [RHEA:63684]
Step 2 of 2: biotin synthase (EC 2.8.1.6). Genes: bioB (HMPREF9448_01147, K0X2B2)
  (4R,5S)-dethiobiotin + (sulfur carrier)-SH + 2 reduced [2Fe-2S]-[ferredoxin] + 2 S-adenosyl-L-methionine = (sulfur carrier)-H + biotin + 2 5'-deoxyadenosine + 2 L-methionine + 2 oxidized [2Fe-2S]-[ferredoxin] [RHEA:22060]

Not placed at a step:
Member: malonyl-[acyl-carrier protein] O-methyltransferase (EC 2.1.1.197). Genes: bioC (HMPREF9448_01534, K0X957)
  malonyl-[ACP] + S-adenosyl-L-methionine = malonyl-[ACP] methyl ester + S-adenosyl-L-homocysteine [RHEA:17105]

Pathway: biotin biosynthesis (cofactor biosynthesis) in Barnesiella intestinihominis YIT 11860.
